A KEGG organism pathway
Organism: Danio rerio (zebrafish) (Eukaryotes > Animals > Fishes > Cypriniformes)
Derived from the reference map by orthology, which does not show that the pathway is active here.

Reaction sequence 1
Step 1: L-Ornithine <=> L-Glutamate 5-semialdehyde. L-Ornithine + 2-Oxoglutarate <=> L-Glutamate 5-semialdehyde + L-Glutamate (R00667, EC 2.6.1.13). Catalysed by ornithine--oxo-acid transaminase: oat (572518).
Step 2: L-Glutamate 5-semialdehyde <=> (S)-1-Pyrroline-5-carboxylate. L-Glutamate 5-semialdehyde <=> (S)-1-Pyrroline-5-carboxylate + H2O (R03314). Non-enzymatic.
Step 3: (S)-1-Pyrroline-5-carboxylate <=> L-Proline. L-Proline + NAD+ <=> (S)-1-Pyrroline-5-carboxylate + NADH + H+ (R01248, EC 1.5.1.2). Catalysed by pyrroline-5-carboxylate reductase: pycr1b (100149838), pycr1a (393799), pycr3 (560682). Alternatively: L-Proline + NADP+ <=> (S)-1-Pyrroline-5-carboxylate + NADPH + H+ (R01251, EC 1.5.1.2). Catalysed by pyrroline-5-carboxylate reductase: pycr1b, pycr1a, pycr3.
Step 4: L-Proline => (S)-1-Pyrroline-5-carboxylate. L-Proline + Quinone <=> (S)-1-Pyrroline-5-carboxylate + Hydroquinone (R01253, EC 1.5.5.2). Catalysed by proline dehydrogenase: prodha (100333321), prodhb (100537991).

Reaction sequence 2
Step 1: L-Arginine <=> Guanidinoacetate. L-Arginine + Glycine <=> L-Ornithine + Guanidinoacetate (R00565, EC 2.1.4.1). Catalysed by glycine amidinotransferase: gatm (266799).
Step 2: Guanidinoacetate => Creatine. S-Adenosyl-L-methionine + Guanidinoacetate <=> S-Adenosyl-L-homocysteine + Creatine (R01883, EC 2.1.1.2). Catalysed by guanidinoacetate N-methyltransferase: gamt (796865).
Step 3: Creatine => Phosphocreatine. ATP + Creatine <=> ADP + Phosphocreatine (R01881, EC 2.7.3.2). Catalysed by creatine kinase: ckbb (140744), ckmt1 (321892), ckmt2a (327506), ckba (564694), ckmt2b (799492); creatine kinase M-type: ckma (30095), zgc:172076 (563955), ckmb (794752).
Step 4: Phosphocreatine => Creatinine. Phosphocreatine <=> Creatinine + Orthophosphate (R07420). Non-enzymatic.

Reaction sequence 3
Step 1: L-Glutamate => L-Glutamyl 5-phosphate. ATP + L-Glutamate <=> ADP + L-Glutamyl 5-phosphate (R00239, EC 2.7.2.11). Catalysed by delta-1-pyrroline-5-carboxylate synthetase: aldh18a1 (557186).
Step 2: L-Glutamyl 5-phosphate => L-Glutamate 5-semialdehyde. L-Glutamate 5-semialdehyde + Orthophosphate + NADP+ <=> L-Glutamyl 5-phosphate + NADPH + H+ (R03313, EC 1.2.1.41). Catalysed by delta-1-pyrroline-5-carboxylate synthetase: aldh18a1.
Step 3: L-Glutamate 5-semialdehyde <=> (S)-1-Pyrroline-5-carboxylate. L-Glutamate 5-semialdehyde <=> (S)-1-Pyrroline-5-carboxylate + H2O (R03314). Non-enzymatic.
Step 4: (S)-1-Pyrroline-5-carboxylate <=> L-Proline. Reaction R01251 (pycr1b, pycr1a, pycr3), as in step 3 of reaction sequence 1.

Reaction sequence 4
Step 1: L-Arginine => L-Ornithine. L-Arginine + H2O <=> L-Ornithine + Urea (R00551, EC 3.5.3.1). Catalysed by arginase: arg2 (322614), arg1 (570368).
Step 2: L-Ornithine => Putrescine. L-Ornithine <=> Putrescine + CO2 (R00670, EC 4.1.1.17). Catalysed by ornithine decarboxylase: odc1 (114426).

Reaction sequence 5 (genes listed for only part of it)
Step 1: Putrescine => N-Acetylputrescine. Reaction R01156. No gene is listed for this step.
Step 2: N-Acetylputrescine => N4-Acetylaminobutanal. N-Acetylputrescine + H2O + Oxygen <=> N4-Acetylaminobutanal + Ammonia + Hydrogen peroxide (R04025, EC 1.4.3.4). Catalysed by monoamine oxidase: maoa (404730), si:ch211-127i16.2 (558050).
Step 3: N4-Acetylaminobutanal => 4-Acetamidobutanoate. N4-Acetylaminobutanal + NAD+ + H2O <=> 4-Acetamidobutanoate + NADH + H+ (R05050, EC 1.2.1.3). Catalysed by aldehyde dehydrogenase (NAD+): aldh3a1 (100000026), aldh3a2a (323653), aldh2.2 (368239), aldh2.1 (393462), aldh3a2b (447920), aldh16a1 (492710); aldehyde dehydrogenase family 9 member A1: aldh9a1a.1 (100005587), aldh9a1a.2 (100006238), aldh9a1b (399481); aldehyde dehydrogenase family 7 member A1: aldh7a1 (334197).
Step 4: 4-Acetamidobutanoate => 4-Aminobutanoate. Reaction R01987. No gene is listed for this step.

Reaction sequence 6 (genes listed for only part of it)
Step 1: L-Arginine => Agmatine. Reaction R00566. No gene is listed for this step.
Step 2: Agmatine => Putrescine. Reaction R01157. No gene is listed for this step.
Step 3: New starting compound: S-Adenosyl-L-methionine => S-Adenosylmethioninamine. S-Adenosyl-L-methionine + H+ <=> S-Adenosylmethioninamine + CO2 (R00178, EC 4.1.1.50). Catalysed by S-adenosylmethionine decarboxylase: amd1 (792097).
Step 4: S-Adenosylmethioninamine + Putrescine => Spermidine. S-Adenosylmethioninamine + Putrescine <=> 5'-Methylthioadenosine + Spermidine (R01920, EC 2.5.1.16). Catalysed by spermidine synthase: srm (394009).

Further reactions
L-Glutamate 5-semialdehyde => L-Glutamate. L-Glutamate 5-semialdehyde + NADP+ + H2O <=> L-Glutamate + NADPH + H+ (R13148, EC 1.2.1.88). Catalysed by 1-pyrroline-5-carboxylate dehydrogenase: aldh4a1 (394133).
L-Arginine => N(omega)-Hydroxyarginine. L-Arginine + Oxygen + NADPH + H+ <=> N(omega)-Hydroxyarginine + NADP+ + H2O (R00558, EC 1.14.13.39). Catalysed by nitric-oxide synthase, brain: nos1 (60658); nitric-oxide synthase, inducible: nos2a (404036), nos2b (563654).
N(omega)-Hydroxyarginine => Nitric oxide. NADPH + 2 N(omega)-Hydroxyarginine + 2 Oxygen + H+ <=> NADP+ + 2 Nitric oxide + 2 L-Citrulline + 2 H2O (R00111, EC 1.14.13.39). Catalysed by nitric-oxide synthase, brain: nos1; nitric-oxide synthase, inducible: nos2a, nos2b.
4-Guanidinobutanoate <=> 4-Aminobutanoate. 4-Guanidinobutanoate + H2O <=> 4-Aminobutanoate + Urea (R01990, EC 3.5.3.7). Catalysed by taurocyamine/4-guanidinobutanoate/3-guanidinopropanoate hydrolase: agmat (556522).
4-Aminobutanoate => 4-Guanidinobutanoate. L-Arginine + 4-Aminobutanoate <=> L-Ornithine + 4-Guanidinobutanoate (R01989, EC 2.1.4.1). Catalysed by glycine amidinotransferase: gatm.
4-Aminobutanoate => Homocarnosine. Homocarnosine + H2O <=> 4-Aminobutanoate + L-Histidine (R01992, EC 3.4.13.18). Catalysed by cytosolic nonspecific dipeptidase: cndp2 (327288).
Putrescine => 4-Aminobutyraldehyde. Putrescine + Oxygen + H2O <=> 4-Aminobutyraldehyde + Ammonia + Hydrogen peroxide (R01151, EC 1.4.3.22). Catalysed by diamine oxidase: aoc1 (555401).
4-Aminobutyraldehyde => 4-Aminobutanoate. 4-Aminobutyraldehyde + NADP+ + H2O <=> 4-Aminobutanoate + NADPH + H+ (R01986, EC 1.2.1.3). Catalysed by aldehyde dehydrogenase (NAD+): aldh3a1, aldh3a2a, aldh2.2, aldh2.1, aldh3a2b, aldh16a1; aldehyde dehydrogenase family 9 member A1: aldh9a1a.1, aldh9a1a.2, aldh9a1b; aldehyde dehydrogenase family 7 member A1: aldh7a1.
4-Aminobutyraldehyde => 4-Aminobutanoate. 4-Aminobutyraldehyde + NAD+ + H2O <=> 4-Aminobutanoate + NADH + H+ (R02549, EC 1.2.1.3). Catalysed by aldehyde dehydrogenase (NAD+): aldh3a1, aldh3a2a, aldh2.2, aldh2.1, aldh3a2b, aldh16a1; aldehyde dehydrogenase family 9 member A1: aldh9a1a.1, aldh9a1a.2, aldh9a1b; aldehyde dehydrogenase family 7 member A1: aldh7a1.
Putrescine => N-Acetylputrescine. Acetyl-CoA + Putrescine <=> CoA + N-Acetylputrescine (R01154, EC 2.3.1.57). Catalysed by diamine N-acetyltransferase: sat1a.2 (431716), sat2b (436827), sat2a.2 (494055), sat1a.1 (565700), sat1b (567881), sat2a.1 (569184).
S-Adenosylmethioninamine + Spermidine => Spermine. S-Adenosylmethioninamine + Spermidine <=> 5'-Methylthioadenosine + Spermine (R02869, EC 2.5.1.22). Catalysed by spermine synthase: sms (80872).
Spermine => Spermidine. Spermine + Oxygen + H2O <=> Spermidine + 3-Aminopropanal + Hydrogen peroxide (R09076, EC 1.5.3.16). Catalysed by spermine oxidase: smox (387290), paox1 (564675).
L-Glutamate 5-semialdehyde => L-Glutamate. L-Glutamate 5-semialdehyde + NAD+ + H2O <=> L-Glutamate + NADH + H+ (R00245, EC 1.2.1.88). Catalysed by 1-pyrroline-5-carboxylate dehydrogenase: aldh4a1.
(S)-1-Pyrroline-5-carboxylate => L-Glutamate. (S)-1-Pyrroline-5-carboxylate + NAD+ + 2 H2O <=> L-Glutamate + NADH + H+ (R00707, EC 1.2.1.88). Catalysed by 1-pyrroline-5-carboxylate dehydrogenase: aldh4a1.
L-Proline => Hydroxyproline. L-Proline + 2-Oxoglutarate + Oxygen <=> Hydroxyproline + Succinate + CO2 (R01252, EC 1.14.11.2). Catalysed by prolyl 4-hydroxylase: p4ha1b (100003675), p4ha2 (373132), zgc:152670 (557059), p4ha1a (562774), p4ha3 (563281).
Hydroxyproline => L-1-Pyrroline-3-hydroxy-5-carboxylate. Hydroxyproline + Quinone <=> L-1-Pyrroline-3-hydroxy-5-carboxylate + Hydroquinone (R03295, EC 1.5.5.3). Catalysed by hydroxyproline dehydrogenase: prodh2 (436664).
L-1-Pyrroline-3-hydroxy-5-carboxylate => Hydroxyproline. Hydroxyproline + NAD+ <=> L-1-Pyrroline-3-hydroxy-5-carboxylate + NADH + H+ (R03291, EC 1.5.1.2). Catalysed by pyrroline-5-carboxylate reductase: pycr1b, pycr1a, pycr3.
L-1-Pyrroline-3-hydroxy-5-carboxylate => Hydroxyproline. Hydroxyproline + NADP+ <=> L-1-Pyrroline-3-hydroxy-5-carboxylate + NADPH + H+ (R03293, EC 1.5.1.2). Catalysed by pyrroline-5-carboxylate reductase: pycr1b, pycr1a, pycr3.
L-4-Hydroxyglutamate semialdehyde => L-erythro-4-Hydroxyglutamate. L-erythro-4-Hydroxyglutamate + NADH + H+ <=> L-4-Hydroxyglutamate semialdehyde + NAD+ + H2O (R05051, EC 1.2.1.88). Catalysed by 1-pyrroline-5-carboxylate dehydrogenase: aldh4a1.
L-erythro-4-Hydroxyglutamate => (4R)-4-Hydroxy-2-oxoglutarate. L-erythro-4-Hydroxyglutamate + 2-Oxoglutarate <=> (4R)-4-Hydroxy-2-oxoglutarate + L-Glutamate (R05052, EC 2.6.1.1). Catalysed by aspartate aminotransferase, cytoplasmic: got1 (406330), got1l1 (791730); aspartate aminotransferase, mitochondrial: got2b (335974), got2a (406688).
(4R)-4-Hydroxy-2-oxoglutarate => Glyoxylate + Pyruvate. (4R)-4-Hydroxy-2-oxoglutarate <=> Pyruvate + Glyoxylate (R00471, EC 4.1.3.16). Catalysed by 4-hydroxy-2-oxoglutarate aldolase: hoga1 (405806).
L-1-Pyrroline-3-hydroxy-5-carboxylate => L-erythro-4-Hydroxyglutamate. L-1-Pyrroline-3-hydroxy-5-carboxylate + NAD+ + 2 H2O <=> L-erythro-4-Hydroxyglutamate + NADH + H+ (R04444, EC 1.2.1.88). Catalysed by 1-pyrroline-5-carboxylate dehydrogenase: aldh4a1.
L-1-Pyrroline-3-hydroxy-5-carboxylate => L-erythro-4-Hydroxyglutamate. L-1-Pyrroline-3-hydroxy-5-carboxylate + NADP+ + 2 H2O <=> L-erythro-4-Hydroxyglutamate + NADPH + H+ (R04445, EC 1.2.1.88). Catalysed by 1-pyrroline-5-carboxylate dehydrogenase: aldh4a1.
D-Proline => 1-Pyrroline-2-carboxylate. D-Proline + Oxygen <=> 1-Pyrroline-2-carboxylate + Hydrogen peroxide (R02894, EC 1.4.3.3). Catalysed by D-amino-acid oxidase: dao.3 (402994), dao.2 (405800), dao.1 (619259).
Peptide => L-Proline. Peptide + H2O <=> L-Proline + Peptide (R00135, EC 3.4.11.5). Catalysed by cytosol aminopeptidase: lap3 (562854).
trans-3-Hydroxy-L-proline => 1-Pyrroline-2-carboxylate. trans-3-Hydroxy-L-proline <=> 1-Pyrroline-2-carboxylate + H2O (R04374, EC 4.2.1.77). Catalysed by trans-L-3-hydroxyproline dehydratase: l3hypdh (565785).

Name of this pathway: Arginine and proline metabolism - Danio rerio (zebrafish)
KEGG pathway dre00330
Class: Metabolism > Amino acid metabolism

Modules complete in this genome
Polyamine biosynthesis, arginine => ornithine => putrescine (M00134)
GABA biosynthesis, eukaryotes, putrescine => GABA (M00135)
Creatine pathway (M00047)
Proline biosynthesis, glutamate => proline (M00015)
Proline degradation, proline => glutamate (M00970)
Proline metabolism (M00972)
